Pantothenate/CoA biosynthesis in Klebsiella pneumoniae sub pneumoniae MGH 78578 ATCC 700721

Genome GCF_000016305.1 (Gammaproteobacteria); 9 of 13 orthologous groups present.

- PanB, Ketopantoate hydroxymethyltransferase (COG0413; EC 2.1.2.11): KPN_RS00760 (WP_002888841.1, 263 aa)
  (6R)-5,10-methylene-5,6,7,8-tetrahydrofolate + 3-methyl-2-oxobutanoate + H2O = 2-dehydropantoate + (6S)-5,6,7,8-tetrahydrofolate
- PanE, Ketopantoate reductase (COG1893; EC 1.1.1.169): KPN_RS02020 (WP_004178742.1, 303 aa), KPN_RS07810 (WP_009309007.1, 296 aa)
  (R)-pantoate + NADP(+) = 2-dehydropantoate + NADPH + H(+)
- PanD, Aspartate 1-decarboxylase (COG0853; EC 4.1.1.11): KPN_RS00750 (WP_002888834.1, 126 aa)
  L-aspartate + H(+) = beta-alanine + CO2
- GadA, Aspartate 1-decarboxylase (COG0076; EC 4.1.1.11): KPN_RS09715 (WP_004217942.1, 493 aa)
  L-aspartate + H(+) = beta-alanine + CO2
- PanC, Pantothenate synthetase (pantoate--beta-alanine ligase, AMP-forming) (COG0414; EC 6.3.2.1): KPN_RS00755 (WP_002888835.1, 284 aa)
  (R)-pantoate + beta-alanine + ATP = (R)-pantothenate + AMP + diphosphate + H(+)
- CoaA, Pantothenate kinase (COG1072; EC 2.7.1.33): KPN_RS23440 (WP_002883524.1, 316 aa)
  (R)-pantothenate + ATP = (R)-4'-phosphopantothenate + ADP + H(+)
- CoaBC, Phosphopantothenoylcysteine synthetase (COG0452; EC 4.1.1.36;EC 6.3.2.5): KPN_RS21470 (WP_004188117.1, 404 aa)
  N-[(R)-4-phosphopantothenoyl]-L-cysteine + H(+) = (R)-4'-phosphopantetheine + CO2; (R)-4'-phosphopantothenate + L-cysteine + CTP = N-[(R)-4-phosphopantothenoyl]-L-cysteine + CMP + diphosphate + H(+)
- CoaD, Phosphopantetheine adenylyltransferase (COG0669; EC 2.7.7.3): KPN_RS21445 (WP_002922501.1, 159 aa)
  (R)-4'-phosphopantetheine + ATP + H(+) = 3'-dephospho-CoA + diphosphate
- CoaE, Dephospho-CoA kinase (COG0237; EC 2.7.1.24): KPN_RS00565 (WP_002888649.1, 206 aa)
  3'-dephospho-CoA + ATP = ADP + CoA + H(+)
Not found in this genome: aPPS (COG1701), PanK (COG5146), PoK (COG1829), CAB4 (COG1019)
